Tetrahydrofolate interconversion in Desulfomicrobium apsheronum

Class: One-carbon metabolism. Proteins placed by automatic annotation (unreviewed entries).

Member: glycine hydroxymethyltransferase (EC 2.1.2.1). Genes: glyA (SAMN04488082_107124, A0A1I3UE98)
  (6R)-5,10-methylene-5,6,7,8-tetrahydrofolate + glycine + H2O = (6S)-5,6,7,8-tetrahydrofolate + L-serine [RHEA:15481]
Member: methylenetetrahydrofolate reductase (NADH) (EC 1.5.1.54); methylenetetrahydrofolate reductase [NAD(P)H] (EC 1.5.1.20). Genes: SAMN04488082_104166 (A0A1I3SHL9)
  (6S)-5-methyl-5,6,7,8-tetrahydrofolate + NAD(+) = (6R)-5,10-methylene-5,6,7,8-tetrahydrofolate + NADH + H(+) [RHEA:19821]
Member: formate--tetrahydrofolate ligase (EC 6.3.4.3). Genes: fhs (SAMN04488082_101133, A0A1I3N065)
  (6S)-5,6,7,8-tetrahydrofolate + formate + ATP = (6R)-10-formyltetrahydrofolate + ADP + phosphate [RHEA:20221]
Member: methenyltetrahydrofolate cyclohydrolase (EC 3.5.4.9); methylenetetrahydrofolate dehydrogenase (NADP(+)) (EC 1.5.1.5). Genes: folD (SAMN04488082_101171, A0A1I3N459)
  (6R)-5,10-methenyltetrahydrofolate + H2O = (6R)-10-formyltetrahydrofolate + H(+) [RHEA:23700]
  (6R)-5,10-methylene-5,6,7,8-tetrahydrofolate + NADP(+) = (6R)-5,10-methenyltetrahydrofolate + NADPH [RHEA:22812]
Other members. Genes: SAMN04488082_102333 (A0A1I3QJ79)
